Inorganic Ion Transport and Metabolism in Nocardioides psychrotolerans CGMCC 1 11156
Subsystem of EMBL GEMs Nocardioides psychrotolerans CGMCC 1 11156, a genome-scale metabolic model of Nocardioides psychrotolerans CGMCC 1 11156. It holds 24 reactions and 14 genes.
The model file names no subsystems; reactions are grouped by the subsystem or pathway that their identifiers have in BiGG, VMH, KEGG or MetaCyc, so a group may be only a fragment of its pathway.

1. Calcium / sodium antiporter (1:1)
   Calcium [cytosol] + Sodium [periplasm] <=> Sodium [cytosol] + Calcium [periplasm]

2. Glycosyl transferase
   Enterochelin + UDPglucose => H+ + UDP + Enterobactin monoglycosylated  (cytosol)

3. Glycosyl transferase
   UDPglucose + Enterobactin monoglycosylated => H+ + UDP + Salmochelin-S4  (cytosol)

4. FMNH2-dependent monooxygenase (methanesulfonate), EC 1.14.14.5
   Reduced FMN + Methanesulfonate + O2 => Formaldehyde + FMN + H+ + H2O + Sulfite  (cytosol)
   Genes: WP_091112794.1

5. Iron (II) transport via ABC system (periplasm)
   ATP [cytosol] + H2O [cytosol] + Fe2+ [periplasm] => ADP [cytosol] + Fe2+ [cytosol] + H+ [cytosol] + Phosphate [cytosol]
   Genes: WP_091110205.1 or WP_091115573.1

6. Enterochelin transport (secretion periplasm)
   Enterochelin [periplasm] + H+ [periplasm] => H+ [cytosol] + Enterochelin [extracellular space]

7. Ferroxidase, EC 1.16.3.1
   4 Fe2+ + 4 H+ + O2 => 4 Fe3+ + 2 H2O  (periplasm)
   Genes: WP_091113853.1

8. Potassium transport in via proton symport (periplasm)
   H+ [periplasm] + Potassium [periplasm] => H+ [cytosol] + Potassium [cytosol]
   Genes: WP_091111911.1 or WP_091117237.1

9. Magnesium (Mg+2) ABC transporter (ubtake, periplasm), EC 3.6.3.2
   ATP [cytosol] + H2O [cytosol] + Magnesium [periplasm] => ADP [cytosol] + H+ [cytosol] + Magnesium [cytosol] + Phosphate [cytosol]
   Genes: WP_091114425.1

10. Manganese (Mn+2) transport out via proton antiport (periplasm)
   Mn2+ [cytosol] + H+ [periplasm] => H+ [cytosol] + Mn2+ [periplasm]
   Genes: WP_091111127.1

11. Sodium proton antiporter (H:NA is 2) (periplasm)
   Sodium [cytosol] + 2 H+ [periplasm] => 2 H+ [cytosol] + Sodium [periplasm]
   Genes: WP_091110884.1

12. Sodium transport out via proton antiport (cytoplasm to periplasm)
   Sodium [cytosol] + H+ [periplasm] => H+ [cytosol] + Sodium [periplasm]
   Genes: WP_091115768.1

13. Ammonia reversible transport (periplasm)
   Ammonium [periplasm] <=> Ammonium [cytosol]
   Genes: none (spontaneous)

14. O2 transport via diffusion (periplasm)
   O2 [periplasm] <=> O2 [cytosol]
   Genes: none (spontaneous)

15. Phosphate reversible transport via symport (periplasm)
   H+ [periplasm] + Phosphate [periplasm] <=> H+ [cytosol] + Phosphate [cytosol]
   Genes: WP_091116239.1

16. Salmochelin S4 transport secretion periplasm
   H+ [periplasm] + Salmochelin-S4 [periplasm] => H+ [cytosol] + Salmochelin-S4 [extracellular space]

17. Sulfate transport in via proton symport (periplasm to cytoplasm)
   H+ [periplasm] + Sulfate [periplasm] => H+ [cytosol] + Sulfate [cytosol]
   Genes: WP_091111697.1

18. Zinc (Zn+2) transport out via proton antiport (periplasm)
   Zinc [cytosol] + H+ [periplasm] => H+ [cytosol] + Zinc [periplasm]
   Genes: WP_091111127.1

19. Cobalt (Co+2) transport out via proton antiport (periplasm)
   Co2+ [cytosol] + H+ [periplasm] => H+ [cytosol] + Co2+ [periplasm]
   Genes: WP_091111127.1

20. Cobalt transport in via permease (no H+)
   Co2+ [periplasm] => Co2+ [cytosol]

21. Nickle (Ni+2) transport out via proton antiport (periplasm)
   Nickel [cytosol] + H+ [periplasm] => H+ [cytosol] + Nickel [periplasm]
   Genes: WP_091111127.1

22. Nickel (+2) transport in via permease (no H+)
   Nickel [periplasm] => Nickel [cytosol]

23. Nitrite transport in via proton symport, reversible (periplasm)
   H+ [periplasm] + Nitrite [periplasm] <=> H+ [cytosol] + Nitrite [cytosol]
   Genes: WP_091111226.1

24. Nitrate transport in via nitrite antiport (periplasm)
   Nitrite [cytosol] + Nitrate [periplasm] => Nitrate [cytosol] + Nitrite [periplasm]
   Genes: WP_091111226.1 or WP_091111329.1

Genes: WP_091111127.1, WP_091112794.1, WP_091110205.1, WP_091115573.1, WP_091113853.1, WP_091111911.1, WP_091117237.1, WP_091114425.1, WP_091110884.1, WP_091115768.1, WP_091111226.1, WP_091111329.1, WP_091116239.1, WP_091111697.1